Hopanoid biosynthesis in Amycolatopsis sulphurea

Class: Secondary metabolite biosynthesis. Proteins placed by automatic annotation (unreviewed entries).

Other members. Genes: ATK36_0396 (A0A2A9FZL1), ATK36_0728 (A0A2A9G0G6)
